Organism: Leptospirillum ferriphilum YSK. Proteins placed by automatic annotation (unreviewed entries).

Member: ribonucleoside-diphosphate reductase (EC 1.17.4.1). Genes: Y981_02195 (A0A059XND2)
  a 2'-deoxyribonucleoside 5'-diphosphate + [thioredoxin]-disulfide + H2O = a ribonucleoside 5'-diphosphate + [thioredoxin]-dithiol [RHEA:23252]

Pathway: DNA replication (genetic information processing) in Leptospirillum ferriphilum YSK.
